Organism: Pisum sativum
Source: MapMan bin assignment (PLAZA 5.0)

Genes assigned to this bin (1):
- Psat2g143000

MapMan bin: RNA biosynthesis > RNA polymerase II-dependent transcription > transcription co-activation > MEDIATOR complex > other components > component MED34
Identifier: 15.3.4.4.5.3
Parent bin: RNA biosynthesis > RNA polymerase II-dependent transcription > transcription co-activation > MEDIATOR complex > other components
